Biotin metabolism - Acinetobacter guillouiae
KEGG pathway agu00780
Organism: Acinetobacter guillouiae (Prokaryotes > Bacteria > other Gammaproteobacteria > Acinetobacter)
The steps and any description are KEGG's general ones. This genome's genes are matched to them by orthology.
Class: Metabolism > Metabolism of cofactors and vitamins

[Pimeloyl-ACP biosynthesis, BioC-BioH pathway, malonyl-ACP => pimeloyl-ACP (module M00572, complete in this genome)]
1. Malonyl-[acyl-carrier protein] => Malonyl-[acp] methyl ester. S-Adenosyl-L-methionine + Malonyl-[acyl-carrier protein] <=> S-Adenosyl-L-homocysteine + Malonyl-[acp] methyl ester (R09543, EC 2.1.1.197). Catalysed by malonyl-CoA O-methyltransferase: bioC (AS4_36880).
2. Malonyl-[acp] methyl ester => 3-Ketoglutaryl-[acp] methyl ester. Malonyl-[acp] methyl ester + Malonyl-[acyl-carrier protein] <=> 3-Ketoglutaryl-[acp] methyl ester + CO2 + Acyl-carrier protein (R10115, EC 2.3.1.41). Catalysed by 3-oxoacyl-[acyl-carrier-protein] synthase I: fabB (AS4_35330).
3. 3-Ketoglutaryl-[acp] methyl ester => 3-Hydroxyglutaryl-[acp] methyl ester. 3-Ketoglutaryl-[acp] methyl ester + NADPH + H+ <=> 3-Hydroxyglutaryl-[acp] methyl ester + NADP+ (R10116, EC 1.1.1.100). Catalysed by 3-oxoacyl-[acyl-carrier protein] reductase: AS4_14640, AS4_15420, AS4_21240, AS4_25460, AS4_32060, AS4_34150, fabG (AS4_36560).
4. 3-Hydroxyglutaryl-[acp] methyl ester => Enoylglutaryl-[acp] methyl ester. 3-Hydroxyglutaryl-[acp] methyl ester <=> Enoylglutaryl-[acp] methyl ester + H2O (R10117, EC 4.2.1.59). Catalysed by 3-hydroxyacyl-[acyl-carrier-protein] dehydratase: fabZ (AS4_24350).
5. Enoylglutaryl-[acp] methyl ester => Glutaryl-[acp] methyl ester. Enoylglutaryl-[acp] methyl ester + NADPH + H+ <=> Glutaryl-[acp] methyl ester + NADP+ (R10118, EC 1.3.1.10). Catalysed by enoyl-[acyl-carrier protein] reductase I: fabI (AS4_38330).
6. Glutaryl-[acp] methyl ester => 3-Ketopimeloyl-[acp] methyl ester. Glutaryl-[acp] methyl ester + Malonyl-[acyl-carrier protein] <=> 3-Ketopimeloyl-[acp] methyl ester + CO2 + Acyl-carrier protein (R10119, EC 2.3.1.41). Catalysed by 3-oxoacyl-[acyl-carrier-protein] synthase I: fabB.
7. 3-Ketopimeloyl-[acp] methyl ester => 3-Hydroxypimeloyl-[acp] methyl ester. 3-Ketopimeloyl-[acp] methyl ester + NADPH + H+ <=> 3-Hydroxypimeloyl-[acp] methyl ester + NADP+ (R10120, EC 1.1.1.100). Catalysed by 3-oxoacyl-[acyl-carrier protein] reductase: AS4_14640, AS4_15420, AS4_21240, AS4_25460, AS4_32060, AS4_34150, fabG.
8. 3-Hydroxypimeloyl-[acp] methyl ester => Enoylpimeloyl-[acp] methyl ester. 3-Hydroxypimeloyl-[acp] methyl ester <=> Enoylpimeloyl-[acp] methyl ester + H2O (R10121, EC 4.2.1.59). Catalysed by 3-hydroxyacyl-[acyl-carrier-protein] dehydratase: fabZ.
9. Enoylpimeloyl-[acp] methyl ester => Pimeloyl-[acyl-carrier protein] methyl ester. Enoylpimeloyl-[acp] methyl ester + NADPH + H+ <=> Pimeloyl-[acyl-carrier protein] methyl ester + NADP+ (R10122, EC 1.3.1.10). Catalysed by enoyl-[acyl-carrier protein] reductase I: fabI.
10. Pimeloyl-[acyl-carrier protein] methyl ester => Pimeloyl-[acyl-carrier protein]. Pimeloyl-[acyl-carrier protein] methyl ester + H2O <=> Pimeloyl-[acyl-carrier protein] + Methanol (R09725, EC 3.1.1.85). Catalysed by pimeloyl-[acyl-carrier protein] methyl ester esterase: bioH (AS4_36910).

[Biotin biosynthesis, pimeloyl-ACP/CoA => biotin (module M00123, complete in this genome)]
1. Pimeloyl-[acyl-carrier protein] => 8-Amino-7-oxononanoate. Pimeloyl-[acyl-carrier protein] + L-Alanine <=> 8-Amino-7-oxononanoate + Acyl-carrier protein + CO2 (R10124, EC 2.3.1.47). Catalysed by 8-amino-7-oxononanoate synthase: bioF (AS4_36890).
2. New starting compound: Pimeloyl-CoA => 8-Amino-7-oxononanoate. Pimeloyl-CoA + L-Alanine <=> 8-Amino-7-oxononanoate + CoA + CO2 (R03210, EC 2.3.1.47). Catalysed by 8-amino-7-oxononanoate synthase: bioF.
3. 8-Amino-7-oxononanoate => 7,8-Diaminononanoate. S-Adenosyl-L-methionine + 8-Amino-7-oxononanoate <=> S-Adenosyl-4-methylthio-2-oxobutanoate + 7,8-Diaminononanoate (R03231, EC 2.6.1.62). Catalysed by adenosylmethionine---8-amino-7-oxononanoate aminotransferase: bioA (AS4_36900).
4. 7,8-Diaminononanoate => Dethiobiotin. ATP + 7,8-Diaminononanoate + CO2 <=> ADP + Orthophosphate + Dethiobiotin (R03182, EC 6.3.3.3). Catalysed by dethiobiotin synthetase: bioD (AS4_36870).
5. Dethiobiotin => Biotin. Dethiobiotin + Sulfur donor + 2 S-Adenosyl-L-methionine + 2 e- + 2 H+ <=> Biotin + 2 L-Methionine + 2 5'-Deoxyadenosine (R01078, EC 2.8.1.6). Catalysed by biotin synthase: bioB (AS4_25910).

[Further reactions]
- 8-Amino-7-(carboxyamino)nonanoate => Dethiobiotin. 8-Amino-7-(carboxyamino)nonanoate + ATP <=> Dethiobiotin + ADP + Orthophosphate (R12934, EC 6.3.3.3). Catalysed by dethiobiotin synthetase: bioD.
- Biotin => Biotinyl-5'-AMP. ATP + Biotin <=> Diphosphate + Biotinyl-5'-AMP (R01074, EC 6.3.4.15). Catalysed by BirA family transcriptional regulator, biotin operon repressor / biotin---[acetyl-CoA-carboxylase] ligase: AS4_37020.
- Biotinyl-5'-AMP => Holo-[carboxylase]. Biotinyl-5'-AMP + Apo-[carboxylase] <=> AMP + Holo-[carboxylase] (R05145, EC 6.3.4.15). Catalysed by BirA family transcriptional regulator, biotin operon repressor / biotin---[acetyl-CoA-carboxylase] ligase: AS4_37020.

[Modules complete in this genome]
- Biotin biosynthesis, pimeloyl-ACP/CoA => biotin (M00123)
- Pimeloyl-ACP biosynthesis, BioC-BioH pathway, malonyl-ACP => pimeloyl-ACP (M00572)
